Pathway: Pentose and glucuronate interconversions - Gymnodinialimonas ceratoperidinii
KEGG pathway gce00040
Organism: Gymnodinialimonas ceratoperidinii (Prokaryotes > Bacteria > Alphaproteobacteria > Gymnodinialimonas)
Genes are placed on KEGG's reference pathway by orthology. The organism may not use every step.
Class: Metabolism > Carbohydrate metabolism

## Reactions
- UDP-glucose <=> UDP-glucuronate. UDP-glucose + H2O + 2 NAD+ <=> UDP-glucuronate + 2 NADH + 2 H+ (R00286, EC 1.1.1.22). Catalysed by UDPglucose 6-dehydrogenase: KYE46_01380, KYE46_16225.
- Xylitol <=> D-Xylulose. Xylitol + NAD+ <=> D-Xylulose + NADH + H+ (R01896, EC 1.1.1.14). Catalysed by L-iditol 2-dehydrogenase: KYE46_09520.
- D-Xylulose <=> D-Xylulose 5-phosphate. ATP + D-Xylulose <=> ADP + D-Xylulose 5-phosphate (R01639, EC 2.7.1.17). Catalysed by xylulokinase: xylB (KYE46_06325), KYE46_15905.
- D-Glucose 1-phosphate => UDP-glucose. UTP + D-Glucose 1-phosphate <=> Diphosphate + UDP-glucose (R00289, EC 2.7.7.9). Catalysed by UTP--glucose-1-phosphate uridylyltransferase: galU (KYE46_01790), KYE46_05150, KYE46_16290.
- D-Xylose => D-Xylonolactone. D-Xylose + NAD+ <=> D-Xylonolactone + NADH + H+ (R01429, EC 1.1.1.175). Catalysed by D-xylose 1-dehydrogenase: KYE46_10710.
- D-Xylonate <=> 2-Dehydro-3-deoxy-D-xylonate. D-Xylonate <=> 2-Dehydro-3-deoxy-D-xylonate + H2O (R02429, EC 4.2.1.82). Catalysed by xylonate dehydratase: KYE46_11545.
- D-Xylulose <=> D-Lyxose (R01898, EC 5.3.1.15). Catalysed by D-lyxose ketol-isomerase: KYE46_06125.
- D-Ribulose 5-phosphate <=> D-Xylulose 5-phosphate (R01529, EC 5.1.3.1). Catalysed by ribulose-phosphate 3-epimerase: rpe (KYE46_16550).
